Organism: Salvia bowleyana
Source: MapMan bin assignment (PLAZA 5.0)

Genes assigned to this bin (1):
- SalBow6G0820

MapMan bin: Photosynthesis > photophosphorylation > photosystem I > PS-I complex > component PsaO
Identifier: 1.1.4.2.15
Parent bin: Photosynthesis > photophosphorylation > photosystem I > PS-I complex
